Pathway: Cationic antimicrobial peptide (CAMP) resistance - Sulfurimonas sp. CVO
KEGG pathway sulc01503
Organism: Sulfurimonas sp. CVO (Prokaryotes > Bacteria > Campylobacterota > Sulfurimonas)
The steps and any description are KEGG's general ones. This genome's genes are matched to them by orthology.
Class: Human Diseases > Drug resistance: antimicrobial

Interactions and regulation (reference wiring, genes placed by orthology)
CVO_07150 [acrA] binds CVO_07145 [acrB].
The complex of CVO_07150 [acrA] + CVO_07145 [acrB] binds CVO_03695 [tolC] group (CVO_03695 [tolC], CVO_04865 [tolC], CVO_05615 [tolC], CVO_07155 [tolC], CVO_08895 [tolC]).
CVO_02695 [lpxA] activates KDO2-lipid A.

Genes
CVO_06325: N-acetylmuramoyl-L-alanine amidase [K01448; EC 3.5.1.28]
CVO_06400: peptidase S1 [K04771; EC 3.4.21.107]
CVO_09550: Do family serine endopeptidase [K04771; EC 3.4.21.107]
CVO_07150: efflux RND transporter periplasmic adaptor subunit [K03585]
CVO_07145: multidrug efflux RND transporter permease subunit [K18138]
CVO_03695: transporter [K12340]
CVO_04865: TolC family protein [K12340]
CVO_05615: TolC family protein [K12340]
CVO_07155: TolC family protein [K12340]
CVO_08895: TolC family protein [K12340]
CVO_02695: acyl-ACP--UDP-N-acetylglucosamine O-acyltransferase [K00677; EC 2.3.1.129]
